Pyridoxal 5'-phosphate salvage in Aequorivita soesokkakensis

Class: Cofactor metabolism. Proteins placed by automatic annotation (unreviewed entries).

Sub-pathway: pyridoxal 5'-phosphate from pyridoxine 5'-phosphate
Step 1 of 1: pyridoxal 5'-phosphate synthase (EC 1.4.3.5). Genes: pdxH (A7A78_01045, A0A1A9LI05)
  pyridoxine 5'-phosphate + O2 = pyridoxal 5'-phosphate + H2O2 [RHEA:15149]
  pyridoxamine 5'-phosphate + O2 + H2O = pyridoxal 5'-phosphate + H2O2 + NH4(+) [RHEA:15817]
